pyrimidine ribonucleosides salvage II

Organism: Prunus avium
Source: SweetcherryCyc enzyme list, placed on PMN pathways by enzyme name (computationally predicted pathway/genome database)

Identifier: PWY-6556
Pathway class: Pyrimidine Nucleotide Salvage; Pyrimidine Ribonucleoside Degradation
Part of: superpathway of pyrimidine ribonucleosides salvage
Evidence in the reference record: experimental

Summary (from the reference record of this pathway):
In plants, the pyrimidine nucleoside cytidine is first deaminated by cytidine deaminase to uridine [PMID 10024464, 10469156]. Uridine, also a pyrimidine nucleoside, is hydrolyzed by uridine nucleosidase to free the pyrimidine base uracil by removal of the sugar ribose group [PMID 19293370]. Both uracil and uridine can be scavenged to pyrimidine nucleotide via a salvage pathway. Alternatively, uracil can be further degraded to beta-alanine by releasing NH3 and CO2 in a three step reductive pathway (uracil degradation II (reductive)). Beta-alanine is a precursor of pentothenate and coenzyme A. In contrast, in E. coli and mammals, uridine is converted by uridine phosphorylase to the free uracil base and a phosphorylated ribose (pyrimidine ribonucleosides degradation I).

Reaction steps:
1. H+ + H2O + cytidine => uridine + ammonium (EC 3.5.4.5; CYTIDEAM2-RXN)
   enzyme: cytidine deaminase, encoded by PAV_SC0000212.1_G1700.1.MK
2. uridine + H2O => D-ribofuranose + uracil (EC 3.2.2.3; URIDINE-NUCLEOSIDASE-RXN)
   enzyme: uridine nucleosidase, encoded by PAV_SC0000363.1_G710.1.MK

Genes (2): PAV_SC0000212.1_G1700.1.MK, URH1
